Organism: Olea europaea var. sylvestris
Source: Oeuropaea_sylvestrisCyc enzyme list, placed on PMN pathways by enzyme name (computationally predicted pathway/genome database)

Reactions in order:
1. a homogalacturonan + UDP-α-D-galacturonate => a homogalacturonan + UDP (EC 2.4.1.43)
   enzyme: UDP-D-galacturonate:1,4-a-poly-D-galacturonate 4-a-D-galacturonosyltransferase, encoded by Oeu025796.4, Oeu043851.1, Oeu033422.1, Oeu013183.3, Oeu022116.1, Oeu010131.1, Oeu047889.1, Oeu015866.1, Oeu044441.1, Oeu058405.1, Oeu041300.1, Oeu044530.1, Oeu010941.1, Oeu013856.1, Oeu032889.1, Oeu035630.1, Oeu032848.1, Oeu006121.1, Oeu010239.1, Oeu048314.1, Oeu058805.1, Oeu009602.1, Oeu007619.1, Oeu025508.1, Oeu023102.1, Oeu014426.1, Oeu011479.1, Oeu042030.1, Oeu042031.1, Oeu017656.1, Oeu002786.1, Oeu006458.2, Oeu044772.1, Oeu006226.1, Oeu063838.1, Oeu060597.1, Oeu017924.1, Oeu062148.1, Oeu051529.1, Oeu054105.1, Oeu007783.1, Oeu023714.1, Oeu024645.1, Oeu033387.5, Oeu033425.1
2. S-adenosyl-L-methionine + a homogalacturonan => methyl-esterified homogalacturonan + S-adenosyl-L-homocysteine + H+ (EC 2.1.1)
   no enzyme is linked to this step in the database

Genes (45): Oeu025796.4, Oeu043851.1, Oeu033422.1, Oeu013183.3, Oeu022116.1, Oeu010131.1, Oeu047889.1, Oeu015866.1, Oeu044441.1, Oeu058405.1, Oeu041300.1, Oeu044530.1, Oeu010941.1, Oeu013856.1, Oeu032889.1, Oeu035630.1, Oeu032848.1, Oeu006121.1, Oeu010239.1, Oeu048314.1, Oeu058805.1, Oeu009602.1, Oeu007619.1, Oeu025508.1, Oeu023102.1, Oeu014426.1, Oeu011479.1, Oeu042030.1, Oeu042031.1, Oeu017656.1, Oeu002786.1, Oeu006458.2, Oeu044772.1, Oeu006226.1, Oeu063838.1, Oeu060597.1, Oeu017924.1, Oeu062148.1, Oeu051529.1, Oeu054105.1, Oeu007783.1, Oeu023714.1, Oeu024645.1, Oeu033387.5, Oeu033425.1

Pathway name: homogalacturonan biosynthesis

Identifier: PWY-1061
Synonyms: pectin biosynthesis
Pathway class: Primary Cell Wall; Polysaccharide Biosynthesis
Linked pathways: UDP-α-D-galacturonate -> UDP-α-D-galacturonate biosynthesis II (from D-galacturonate) -> UDP-α-D-galacturonate biosynthesis I (from UDP-D-glucuronate)
Evidence in the reference record: experimental
References: PMID 11554482, 11553763, 10482684, 10805450, 15563616

Summary (from the reference record of this pathway):
Homogalacturonan (HGA) is a linear chain of 1,4-linked a-D-galacturonic acid residues in which some of the carboxyl groups are methyl esterified. HGA accounts for up to 60% of the pectin found in primary cell walls of all plants. To synthesize HGA, UDP-galacturonate is formed from UDP-glucuronate in the cytosol. UDP- galacturonate is then transported into the Golgi by a proposed UDP- galacturonate:UMP antiporter. The galacturonate residue is transferred onto a growing HGA chain. Some of the newly added galacturonate residues are methyl esterifed at the C-6 carboxyl group. Vesicles containing the newly synthesized HGA are targeted to and fuse with the plasmamembrane thereby releasing the HGA into the exocellular space for subsequent incorporation into the wall.
